UDP-N-acetyl-alpha-D-glucosamine biosynthesis in Herbidospora galbida

Class: Nucleotide-sugar biosynthesis. Proteins placed by automatic annotation (unreviewed entries).

Sub-pathway: UDP-N-acetyl-alpha-D-glucosamine from N-acetyl-alpha-D-glucosamine 1-phosphate
Step 1 of 1: UDP-N-acetylglucosamine diphosphorylase (EC 2.7.7.23); glucosamine-1-phosphate N-acetyltransferase (EC 2.3.1.157). Genes: glmU (FDA94_14710, A0A4U3MHN7)
  N-acetyl-alpha-D-glucosamine 1-phosphate + UTP + H(+) = UDP-N-acetyl-alpha-D-glucosamine + diphosphate [RHEA:13509]
  alpha-D-glucosamine 1-phosphate + acetyl-CoA = N-acetyl-alpha-D-glucosamine 1-phosphate + CoA + H(+) [RHEA:13725]
